Glycogen biosynthesis in Aspergillus welwitschiae

Class: Glycan biosynthesis. Proteins placed by automatic annotation (unreviewed entries).

Member: glycogen(starch) synthase (EC 2.4.1.11). Genes: BDQ94DRAFT_81113 (A0A3F3PSS2)
  [(1->4)-alpha-D-glucosyl](n) + UDP-alpha-D-glucose = [(1->4)-alpha-D-glucosyl](n+1) + UDP + H(+) [RHEA:18549]
Other members. Genes: BDQ94DRAFT_135495 (A0A3F3QFG6)
